Pathway: Tryptophan metabolism - Riemerella anatipestifer ATCC 11845 = DSM 15868
KEGG pathway rai00380
Organism: Riemerella anatipestifer ATCC 11845 = DSM 15868 (Prokaryotes > Bacteria > Bacteroidota > Riemerella)
Genes are placed on KEGG's reference pathway by orthology. The organism may not use every step.
Class: Metabolism > Amino acid metabolism

## Reactions
3-Hydroxyanthranilate => Cinnavalininate. 2 3-Hydroxyanthranilate + 4 Oxygen <=> Cinnavalininate + 2 Superoxide + 2 Hydrogen peroxide + 2 H+ (R02670, EC 1.11.1.21, 1.11.1.6). Catalysed by catalase: RA0C_0243, RA0C_1704; catalase-peroxidase: RA0C_1659.
Indole-3-acetaldehyde => Indole-3-acetate. Indole-3-acetaldehyde + NAD+ + H2O <=> Indole-3-acetate + NADH + H+ (R02678, EC 1.2.1.3). Catalysed by aldehyde dehydrogenase (NAD+): RA0C_1297.
2-Oxoadipate => Glutaryl-CoA. 2-Oxoadipate + CoA + NAD+ <=> Glutaryl-CoA + CO2 + NADH + H+ (R01933, EC 1.2.1.-). Catalysed by dihydrolipoyl dehydrogenase: RA0C_0698, RA0C_0901; 2-oxoglutarate dehydrogenase E2 component (dihydrolipoamide succinyltransferase): RA0C_0629.
Glutaryl-CoA => Crotonoyl-CoA. Glutaryl-CoA + Electron-transferring flavoprotein <=> Crotonoyl-CoA + Reduced electron-transferring flavoprotein + CO2 (R02488, EC 1.3.8.6). Catalysed by glutaryl-CoA dehydrogenase: RA0C_0537.
Acetoacetyl-CoA => Acetyl-CoA. 2 Acetyl-CoA <=> CoA + Acetoacetyl-CoA (R00238, EC 2.3.1.9). Catalysed by acetyl-CoA C-acetyltransferase: RA0C_0930.
5-Hydroxyindoleacetaldehyde => 5-Hydroxyindoleacetate. 5-Hydroxyindoleacetaldehyde + NAD+ + H2O <=> 5-Hydroxyindoleacetate + H+ + NADH (R04903, EC 1.2.1.3). Catalysed by aldehyde dehydrogenase (NAD+): RA0C_1297.
